Organism: Mesorhizobium tianshanense. Proteins placed by automatic annotation (unreviewed entries).

Member: carnitine 3-dehydrogenase (EC 1.1.1.108). Genes: IQ26_05826 (A0A562N456), IQ26_04575 (A0A562NH16)
  carnitine + NAD(+) = 3-dehydrocarnitine + NADH + H(+) [RHEA:19265]

Pathway: carnitine metabolism (amine and polyamine metabolism) in Mesorhizobium tianshanense.
